One subsystem of Gut microbiome atlas model msp_0949, a genome-scale metabolic model of unclassified Erysipelotrichaceae (metagenomic species pangenome msp_0949): 8 reactions.
The model file names no subsystems; reactions are grouped by the subsystem or pathway that their identifiers have in BiGG, VMH, KEGG or MetaCyc, so a group may be only a fragment of its pathway.

reaction | equation | compartment | EC | gene rule | PMID
5-fluorouridine monophosphate:diphosphate | PRPP + 5-FU → PPi + 5-Fluorouridine monophosphate | cytosol | 2.4.2.10 | - | -
ATP:5-fluorouridine 5'-phosphotransferase | ATP + 5-Fluorouridine ⇌ ADP + 5-Fluorouridine monophosphate | cytosol | 2.7.1.48 | - | -
ATP:5-fluorodeoxyuridine 5'-phosphotransferase | ATP + Floxuridine → ADP + 5-Fluorodeoxyuridine monophosphate | cytosol | 2.7.1.21 | - | -
6-thioinosine 5'-monophosphate:diphosphate | PRPP + Mercaptopurine ⇌ PPi + 6-Thioinosine 5'-monophosphate | cytosol | 2.4.2.8 | - | -
6-thioinosine 5'-monophosphate:NAD+ oxidoreductase | H2O + NAD + 6-Thioinosine 5'-monophosphate ⇌ NADH + H+ + 6-Thioxanthine 5'-monophosphate | cytosol | 1.1.1.205 | - | -
6-methylthiopurine 5'-monophosphate ribonucleotide:diphosphate | PRPP + 6-Methylmercaptopurine → PPi + 6-Methylthioinosine-5'-monophosphate | cytosol | 2.4.2.8 | - | -
6-thioguanosine monophosphate:diphosphate | PRPP + Thioguanine ⇌ PPi + 6-Thioguanosine monophosphate | cytosol | 2.4.2.8 | - | -
6-thioxanthine 5'-monophosphate:L-glutamine amido-ligase | PPi + AMP + L-Glutamate + H+ + 6-Thioguanosine monophosphate → H2O + ATP + L-Glutamine + 6-Thioxanthine 5'-monophosphate | cytosol | 6.3.5.2 | - | -

Subsystem: Drug metabolism - other enzymes